Organism: Fuerstiella marisgermanici NH11, genome GCF_001983935.1 (Planctomycetota); 17 of 20 orthologous groups of one pathway present.

- PurF, Glutamine phosphoribosylpyrophosphate amidotransferase (COG0034; EC 2.4.2.14): Fuma_RS23915 (WP_077026339.1, 522 aa)
- PurD, Phosphoribosylamine-glycine ligase (COG0151; EC 6.3.4.13): Fuma_RS03155 (WP_077022855.1, 422 aa)
- PurN, Folate-dependent phosphoribosylglycinamide formyltransferase (COG0299; EC 2.1.2.2): Fuma_RS17145 (WP_077025203.1, 213 aa)
- PurU, Formyltetrahydrofolate hydrolase (COG0788; EC 3.5.1.10): Fuma_RS17095 (WP_077025195.1, 287 aa)
- PurL1, Phosphoribosylformylglycinamidine (FGAM) synthase, synthetase domain (COG0046; EC 6.3.5.3): Fuma_RS25890 (WP_077026676.1, 982 aa)
- PurL2, Phosphoribosylformylglycinamidine (FGAM) synthase, glutamine amidotransferase domain (COG0047; EC 6.3.5.3): Fuma_RS23655 (WP_077026296.1, 276 aa)
- PurS, Phosphoribosylformylglycinamidine (FGAM) synthase, PurS subunit (COG1828; EC 6.3.5.3): Fuma_RS25890 (WP_077026676.1, 982 aa)
- PurM, Phosphoribosylaminoimidazole (AIR) synthetase (COG0150; EC 6.3.3.1): Fuma_RS13680 (WP_077024628.1, 352 aa)
- PurK, Phosphoribosylaminoimidazole carboxylase (NCAIR synthetase) (COG0026; EC 6.3.4.18): Fuma_RS28120 (WP_077027044.1, 380 aa)
- PurE, Phosphoribosylcarboxyaminoimidazole (NCAIR) mutase (COG0041; EC 5.4.99.18): Fuma_RS28125 (WP_077028603.1, 174 aa)
- PurC, Phosphoribosylaminoimidazole-succinocarboxamide (SAICAR) synthase (COG0152; EC 6.3.2.6): Fuma_RS23190 (WP_218922271.1, 294 aa)
- PurB, Adenylosuccinate lyase (COG0015; EC 4.3.2.2): Fuma_RS07885 (WP_077023643.1, 476 aa)
- PurH, Phosphoribosylaminoimidazolecarboxamide formyltransferase (AICAR transformylase) (COG0138; EC 2.1.2.3): Fuma_RS23860 (WP_077028517.1, 532 aa)
- PurA, Adenylosuccinate synthase (COG0104; EC 6.3.4.4): Fuma_RS29750 (WP_077028642.1, 427 aa)
- GuaB, IMP dehydrogenase/GMP reductase (COG0516; EC 1.1.1.205): Fuma_RS21020 (WP_077025845.1, 493 aa)
- GuaA1, GMP synthase, glutamine amidotransferase domain (COG0518; EC 6.3.5.2): Fuma_RS07590 (WP_083731879.1, 531 aa)
- GuaA2, GMP synthase, PP-ATPase domain/subunit (COG0519; EC 6.3.5.2): Fuma_RS07590 (WP_083731879.1, 531 aa)
Not found in this genome: PurT (COG0027), PurP (COG1759), PurO (COG3363)

Pathway or system: Purine biosynthesis.
